Pentose and glucuronate interconversion in Actinobacillus succinogenes 130Z

Class: Carbohydrate metabolism. Proteins placed by automatic annotation (unreviewed entries).

Member: mannonate dehydratase (EC 4.2.1.8). Genes: uxuA (Asuc_0151, A6VKN4), uxuA (Asuc_0370, A6VLA1)
  D-mannonate = 2-dehydro-3-deoxy-D-gluconate + H2O [RHEA:20097]
